drosopterin and aurodrosopterin biosynthesis in Undaria pinnatifida
Subsystem of 16bestgem Undaria pinnatifida, a genome-scale metabolic model of Undaria pinnatifida. It holds 3 reactions and 7 genes.

1. GTP 7,8-8,9-dihydrolase (GTP-CYCLOHYDRO-I-RXN)
   GTP + H2O => H+ + formate + 7,8-dihydroneopterin 3'-triphosphate  (cytosol)
   Genes: UNPIN0059CG0380

2. 2-Amino-4-hydroxy-6-(erythro-1,2,3-trihydroxypropyl) (4.2.3.12-RXN)
   7,8-dihydroneopterin 3'-triphosphate => (6R)-6-pyruvoyl-5,6,7,8-tetrahydropterin + triphosphate + H+  (cytosol)
   Genes: UNPIN0222CG0210

3. dihydropterin deaminase (RXN-15261)
   7,8-dihydropterin + H2O + H+ => 7,8-dihydrolumazine + ammonium  (cytosol)
   Genes: (UNPIN1176CG0030) or (UNPIN1687CG0020 and UNPIN1852CG0030 and UNPIN0895CG0080) or (UNPIN0114CG0210)